MapMan bin: Coenzyme metabolism > iron-sulfur cluster assembly machinery > plastid-to-cytosol iron-sulfur cluster transfer
Species: Physcomitrium patens
Database: MapMan bin assignment (PLAZA 5.0)
Identifier: 7.11.4
Parent bin: Coenzyme metabolism > iron-sulfur cluster assembly machinery
Child terms with annotated genes: Coenzyme metabolism > iron-sulfur cluster assembly machinery > plastid-to-cytosol iron-sulfur cluster transfer > transfer factor (NEET) (2)

Coenzyme metabolism > iron-sulfur cluster assembly machinery > plastid-to-cytosol iron-sulfur cluster transfer > transfer factor (NEET) (2):
- LOC112276670 (CDGSH iron-sulfur domain-containing protein NEET)
- Pp3c23_14000
